Organism: Rattus norvegicus (translated from human by orthology)

Regulation collected from pathway and interaction resources:
Elf3 (ETS-related transcription factor Elf-3) induces transcription of [this gene product] [ARACNe-GTEx, ExTRI, GEREDB, SIGNOR, TRRUST, DoRothEA confidence A; PMID 10773884, 9234700]
Pou2f3 (POU domain, class 2, transcription factor 3) induces transcription of [this gene product] [ExTRI, GOA, RegNetwork, TRED, TRRUST, DoRothEA confidence A; PMID 12624109, 8816448]
A6HJ62 induces transcription of [this gene product] [TFactS; PMID 16293640]
Nkx3-1 represses transcription of [this gene product] [GOA; PMID 19597465]
Stat5b induces transcription of [this gene product] [TFactS; PMID 16293640]
Binding partners, no direction known: A0A0G2K514 [Lit-BM-17, SPIKE; PMID 18155796]; A0A8J8XNH3 [Lit-BM-17, SPIKE; PMID 18155796]; A6HDR3 [Lit-BM-17, SPIKE; PMID 18155796]; Abl1 [Lit-BM-17, SPIKE; PMID 18155796]; Crk [Lit-BM-17, SPIKE; PMID 18155796]; Dlg4 [Lit-BM-17, SPIKE; PMID 18155796]; Hck [Lit-BM-17, SPIKE; PMID 18155796]; Src [IntAct, Lit-BM-17, SPIKE; PMID 18155796]

Target: Sprr2d
Identifier: D3ZAR3